# Solute transport > channels > MCU calcium uniporter complex > channel component MCU

Organism: Secale cereale
Source: MapMan bin assignment (PLAZA 5.0)

Genes assigned to this bin (7):
GWHGASIY002137 GWHGASIY013293 GWHGASIY016367 GWHGASIY019381 GWHGASIY021842 GWHGASIY025454 GWHGASIY038251

Identifier: 24.3.15.1
Parent bin: Solute transport > channels > MCU calcium uniporter complex
